D-tagatose 6-phosphate degradation in Oceanobacillus limi

Class: Carbohydrate metabolism. Proteins placed by automatic annotation (unreviewed entries).

Sub-pathway: D-glyceraldehyde 3-phosphate and glycerone phosphate from D-tagatose 6-phosphate
Step 1 of 2: tagatose-6-phosphate kinase (EC 2.7.1.144). Genes: SAMN05216389_11473 (A0A1I0F9S5)
  D-tagatofuranose 6-phosphate + ATP = D-tagatofuranose 1,6-bisphosphate + ADP + H(+) [RHEA:12420]
